Organism: Setaria viridis
Source: MapMan bin assignment (PLAZA 5.0)

Genes assigned to this bin (1):
- LOC117844991 (protein THYLAKOID FORMATION1, chloroplastic)

MapMan bin: Photosynthesis > photophosphorylation > photosystem II > assembly > assembly factor (Psb29)
Identifier: 1.1.1.3.10
Parent bin: Photosynthesis > photophosphorylation > photosystem II > assembly
